RNA polymerase - Metallosphaera javensis
KEGG pathway mjn03020
Organism: Metallosphaera javensis (Prokaryotes > Archaea > Thermoproteota > Metallosphaera)
Genes are placed on KEGG's reference pathway by orthology. The organism may not use every step.
Class: Genetic Information Processing > Transcription

[Genes]
* MjAS7_0620: DNA-directed RNA polymerase subunit B [K13798; EC 2.7.7.6]
* MjAS7_0621: DNA-directed RNA polymerase subunit A' [K03041; EC 2.7.7.6]
* MjAS7_0622: DNA-directed RNA polymerase subunit A'' [K03042; EC 2.7.7.6]
* MjAS7_0456: DNA-directed RNA polymerase subunit D [K03047; EC 2.7.7.6]
* MjAS7_0025: DNA-directed RNA polymerase subunit L [K03056; EC 2.7.7.6]
* MjAS7_0533: DNA-directed RNA polymerase subunit E [K03049; EC 2.7.7.6]
* MjAS7_0652: DNA-directed RNA polymerase subunit F [K03051; EC 2.7.7.6]
* MjAS7_0564: DNA-directed RNA polymerase subunit G [K03052; EC 2.7.7.6]
* MjAS7_0619: DNA-directed RNA polymerase subunit H [K03053; EC 2.7.7.6]
* MjAS7_2798: DNA-directed RNA polymerase subunit K [K03055; EC 2.7.7.6]
* MjAS7_0452: DNA-directed RNA polymerase subunit N [K03058; EC 2.7.7.6]
* MjAS7_0504: DNA-directed RNA polymerase subunit P [K03059; EC 2.7.7.6]
* MjAS7_0639: DNA-directed RNA polymerase subunit Rpo13 [K00960; EC 2.7.7.6]
